Vitamins and Cofactor Biosynthesis in Thiothrix eikelboomii ATCC 49788
Subsystem of EMBL GEMs Thiothrix eikelboomii ATCC 49788, a genome-scale metabolic model of Thiothrix eikelboomii ATCC 49788. It holds 4 reactions and 4 genes.
The model file names no subsystems; reactions are grouped by the subsystem or pathway that their identifiers have in BiGG, VMH, KEGG or MetaCyc, so a group may be only a fragment of its pathway.

- CoA + H2O => 2 H+ + Pantetheine 4'-phosphate + Adenosine 3',5'-bisphosphate in the cytosol. Acyl Carrier Protein Synthase (EC 3.6.1.-), encoded by WP_078921833.1.
- 2-C-methyl-D-erythritol 2,4-cyclodiphosphate + H+ + Ferredoxin (reduced form 4:2) => 1-hydroxy-2-methyl-2-(E)-butenyl 4-diphosphate + H2O + Ferredoxin (oxidized form 4:2) in the cytosol. 2C-methyl-D-erythritol 2,4 cyclodiphosphate dehydratase, encoded by WP_078921265.1.
- FADH2 + H+ + 5,10-Methylenetetrahydrofolate => 5-Methyltetrahydrofolate + FAD in the cytosol. 5,10-methylenetetrahydrofolate reductase (FADH2) (EC 1.7.99.5), encoded by WP_078920924.1.
- D-4'-Phosphopantothenate + CTP + L-Cysteine => N-((R)-4-Phosphopantothenoyl)-L-cysteine + CDP + H+ + Phosphate in the cytosol. Phosphopantothenate-cysteine ligase (EC 6.3.2.5), encoded by WP_078922823.1.